LPS lipid A biosynthesis in Fulvimarina endophytica

Class: Bacterial outer membrane biogenesis. Proteins placed by automatic annotation (unreviewed entries).

Member: glucosamine-1-phosphate N-acetyltransferase (EC 2.3.1.157); UDP-N-acetylglucosamine diphosphorylase (EC 2.7.7.23). Genes: glmU (DYI37_04775, A0A371X7I8)
  alpha-D-glucosamine 1-phosphate + acetyl-CoA = N-acetyl-alpha-D-glucosamine 1-phosphate + CoA + H(+) [RHEA:13725]
  N-acetyl-alpha-D-glucosamine 1-phosphate + UTP + H(+) = UDP-N-acetyl-alpha-D-glucosamine + diphosphate [RHEA:13509]
Member: UDP-3-O-(3-hydroxymyristoyl)glucosamine N-acyltransferase (EC 2.3.1.191). Genes: lpxD (DYI37_16445, A0A371WZM4)
  a UDP-3-O-[(3R)-3-hydroxyacyl]-alpha-D-glucosamine + a (3R)-hydroxyacyl-[ACP] = a UDP-2-N,3-O-bis[(3R)-3-hydroxyacyl]-alpha-D-glucosamine + holo-[ACP] + H(+) [RHEA:53836]
